Organism: Oceanobacillus sojae. Proteins placed by automatic annotation (unreviewed entries).

Sub-pathway: (S)-tetrahydrodipicolinate from L-aspartate
Step 1 of 4: aspartate kinase (EC 2.7.2.4). Genes: yclM (OSO01_01880, A0A511ZDC9), dapG (OSO01_11870, A0A511ZG66)
  L-aspartate + ATP = 4-phospho-L-aspartate + ADP [RHEA:23776]
Step 2 of 4: aspartate-semialdehyde dehydrogenase (EC 1.2.1.11). Genes: asd (OSO01_11880, A0A511ZG78)
  L-aspartate 4-semialdehyde + phosphate + NADP(+) = 4-phospho-L-aspartate + NADPH + H(+) [RHEA:24284]
Step 3 of 4: 4-hydroxy-tetrahydrodipicolinate synthase (EC 4.3.3.7). Genes: dapA_2 (OSO01_22090, A0A511ZJ59)
  L-aspartate 4-semialdehyde + pyruvate = (2S,4S)-4-hydroxy-2,3,4,5-tetrahydrodipicolinate + H2O + H(+) [RHEA:34171]
Step 4 of 4: 4-hydroxy-tetrahydrodipicolinate reductase (EC 1.17.1.8). Genes: dapB (OSO01_00860, A0A511ZD23)
  (S)-2,3,4,5-tetrahydrodipicolinate + NADP(+) + H2O = (2S,4S)-4-hydroxy-2,3,4,5-tetrahydrodipicolinate + NADPH + H(+) [RHEA:35331]
  (S)-2,3,4,5-tetrahydrodipicolinate + NAD(+) + H2O = (2S,4S)-4-hydroxy-2,3,4,5-tetrahydrodipicolinate + NADH + H(+) [RHEA:35323]

Sub-pathway: LL-2,6-diaminopimelate from (S)-tetrahydrodipicolinate (acetylase route)
Step 1 of 3: tetrahydrodipicolinate N-acetyltransferase (EC 2.3.1.89). Genes: dapH (OSO01_28670, A0A511ZKX7)
  (S)-2,3,4,5-tetrahydrodipicolinate + acetyl-CoA + H2O = L-2-acetamido-6-oxoheptanedioate + CoA [RHEA:13085]

Sub-pathway: LL-2,6-diaminopimelate from (S)-tetrahydrodipicolinate (succinylase route)
Step 3 of 3: succinyl-diaminopimelate desuccinylase (EC 3.5.1.18). Genes: OSO01_33080 (A0A511ZMF3), OSO01_39920 (A0A511ZP70), OSO01_45210 (A0A511ZQQ3)
  N-succinyl-(2S,6S)-2,6-diaminopimelate + H2O = (2S,6S)-2,6-diaminopimelate + succinate [RHEA:22608]

Sub-pathway: DL-2,6-diaminopimelate from LL-2,6-diaminopimelate
Step 1 of 1: diaminopimelate epimerase (EC 5.1.1.7). Genes: dapF (OSO01_34370, A0A511ZML1)
  (2S,6S)-2,6-diaminopimelate = meso-2,6-diaminopimelate [RHEA:15393]

Sub-pathway: L-lysine from DL-2,6-diaminopimelate
Step 1 of 1: diaminopimelate decarboxylase (EC 4.1.1.20). Genes: lysA (OSO01_01530, A0A511ZD91)
  meso-2,6-diaminopimelate + H(+) = L-lysine + CO2 [RHEA:15101]

Pathway: L-lysine biosynthesis via DAP pathway (amino-acid biosynthesis) in Oceanobacillus sojae.
